A KEGG organism pathway
Organism: Nitrosopumilus zosterae (Prokaryotes > Archaea > Nitrososphaerota > Nitrosopumilus)
Genes are placed on KEGG's reference pathway by orthology. The organism may not use every step.

[Reactions]
- Glycerone phosphate => sn-Glycerol 1-phosphate. sn-Glycerol 1-phosphate + NAD+ <=> Glycerone phosphate + NADH + H+ (R05679, EC 1.1.1.261). Catalysed by glycerol-1-phosphate dehydrogenase [NAD(P)+]: NZOSNM25_000081.
- sn-Glycerol 1-phosphate => 3-(O-Geranylgeranyl)-sn-glycerol 1-phosphate. Geranylgeranyl diphosphate + sn-Glycerol 1-phosphate <=> Diphosphate + 3-(O-Geranylgeranyl)-sn-glycerol 1-phosphate (R04158, EC 2.5.1.41). Catalysed by phosphoglycerol geranylgeranyltransferase: NZOSNM25_000007.
- 2,3-Bis-(O-geranylgeranyl)-sn-glycerol 1-phosphate => 2,3-Bis-(O-phytanyl)-sn-glycerol 1-phosphate. 2,3-Bis-(O-phytanyl)-sn-glycerol 1-phosphate + 8 NAD+ <=> 2,3-Bis-(O-geranylgeranyl)-sn-glycerol 1-phosphate + 8 NADH + 8 H+ (R10325, EC 1.3.1.101). Catalysed by digeranylgeranylglycerophospholipid reductase: NZOSNM25_001364.
- 2,3-Bis-(O-geranylgeranyl)-sn-glycerol 1-phosphate => 2,3-Bis-(O-phytanyl)-sn-glycerol 1-phosphate. 2,3-Bis-(O-phytanyl)-sn-glycerol 1-phosphate + 8 NADP+ <=> 2,3-Bis-(O-geranylgeranyl)-sn-glycerol 1-phosphate + 8 NADPH + 8 H+ (R10326, EC 1.3.1.101). Catalysed by digeranylgeranylglycerophospholipid reductase: NZOSNM25_001364.
- 2,3-Bis-(O-geranylgeranyl)-sn-glycerol 1-phosphate => 2,3-Bis-(O-phytanyl)-sn-glycerol 1-phosphate. 2,3-Bis-(O-phytanyl)-sn-glycerol 1-phosphate + Acceptor <=> 2,3-Bis-(O-geranylgeranyl)-sn-glycerol 1-phosphate + Reduced acceptor (R10331, EC 1.3.7.11). Catalysed by digeranylgeranylglycerophospholipid reductase: NZOSNM25_001364.
- Glycerone phosphate => sn-Glycerol 1-phosphate. sn-Glycerol 1-phosphate + NADP+ <=> Glycerone phosphate + NADPH + H+ (R05680, EC 1.1.1.261). Catalysed by glycerol-1-phosphate dehydrogenase [NAD(P)+]: NZOSNM25_000081.

This pathway is Glycerophospholipid metabolism - Nitrosopumilus zosterae.
KEGG pathway nzt00564
Class: Metabolism > Lipid metabolism
